# KLF8
Organism: Homo sapiens
Evidence: text mining, prediction, high-throughput screens or automatic expansion of pathway diagrams; not curated as such by hand
Identifier: O95600
Protein name: Krueppel-like factor 8

Text-mined or predicted regulation:
- Transcription factors without a cited paper, each regulates transcription of KLF8: CTCF, EGR1, ESR1, FOS, FOXA1, RUNX1 [PAZAR, DoRothEA confidence D]; GATA2 [JASPAR, PAZAR, DoRothEA confidence C]